# Lysine degradation - Pantoea anthophila
KEGG pathway pano00310
Organism: Pantoea anthophila (Prokaryotes > Bacteria > Enterobacteria > Pantoea)
Genes are placed on KEGG's reference pathway by orthology. The organism may not use every step.
Only part of this genome's gene assignments is listed here.
Class: Metabolism > Amino acid metabolism

Reactions:
  5-Aminopentanoate <=> 5-Oxopentanoate. 5-Aminopentanoate + 2-Oxoglutarate <=> 5-Oxopentanoate + L-Glutamate (R02274, EC 2.6.1.48). Catalysed by 4-aminobutyrate aminotransferase / (S)-3-amino-2-methylpropionate transaminase / 5-aminovalerate transaminase: gabT (OJ965_09510).
  5-Oxopentanoate <=> Glutarate. 5-Oxopentanoate + NAD+ + H2O <=> Glutarate + NADH + H+ (R02401, EC 1.2.1.20). Catalysed by succinate-semialdehyde dehydrogenase / glutarate-semialdehyde dehydrogenase: OJ965_05035, OJ965_09450, OJ965_14390.
  Crotonoyl-CoA => (S)-3-Hydroxybutanoyl-CoA. (S)-3-Hydroxybutanoyl-CoA <=> Crotonoyl-CoA + H2O (R03026, EC 4.2.1.17). Catalysed by 3-hydroxyacyl-CoA dehydrogenase / enoyl-CoA hydratase / 3-hydroxybutyryl-CoA epimerase: fadJ (OJ965_08155); 3-hydroxyacyl-CoA dehydrogenase / enoyl-CoA hydratase / 3-hydroxybutyryl-CoA epimerase / enoyl-CoA isomerase: fadB (OJ965_19905).
  (S)-3-Hydroxybutanoyl-CoA <=> Acetoacetyl-CoA. (S)-3-Hydroxybutanoyl-CoA + NAD+ <=> Acetoacetyl-CoA + NADH + H+ (R01975, EC 1.1.1.35). Catalysed by 3-hydroxyacyl-CoA dehydrogenase / enoyl-CoA hydratase / 3-hydroxybutyryl-CoA epimerase: fadJ; 3-hydroxyacyl-CoA dehydrogenase / enoyl-CoA hydratase / 3-hydroxybutyryl-CoA epimerase / enoyl-CoA isomerase: fadB.
  L-Lysine <=> D-Lysine (R00460, EC 5.1.1.10). Catalysed by amino-acid racemase: OJ965_00250, OJ965_00900.
  2-Oxoadipate => (R)-2-Hydroxyglutarate. 2-Oxoadipate + Oxygen <=> (R)-2-Hydroxyglutarate + CO2 (R13011, EC 1.13.11.93). Catalysed by 2-oxoadipate dioxygenase/decarboxylase: OJ965_11485.
  [Dihydrolipoyllysine-residue succinyltransferase] S-glutaryldihydrolipoyllysine => Glutaryl-CoA. Glutaryl-CoA + Enzyme N6-(dihydrolipoyl)lysine <=> CoA + [Dihydrolipoyllysine-residue succinyltransferase] S-glutaryldihydrolipoyllysine (R02571, EC 2.3.1.61). Catalysed by 2-oxoglutarate dehydrogenase E2 component (dihydrolipoamide succinyltransferase): odhB (OJ965_15605).
  Enzyme N6-(dihydrolipoyl)lysine => Enzyme N6-(lipoyl)lysine. Enzyme N6-(dihydrolipoyl)lysine + NAD+ <=> Enzyme N6-(lipoyl)lysine + NADH + H+ (R07618, EC 1.8.1.4). Catalysed by dihydrolipoyl dehydrogenase: lpdA (OJ965_17585).
  L-Lysine => Cadaverine. L-Lysine <=> Cadaverine + CO2 (R00462, EC 4.1.1.18). Catalysed by lysine decarboxylase: OJ965_17240.
  4-Trimethylammoniobutanal => 4-Trimethylammoniobutanoate. 4-Trimethylammoniobutanal + NAD+ + H2O <=> 4-Trimethylammoniobutanoate + NADH + H+ (R03283, EC 1.2.1.3). Catalysed by aldehyde dehydrogenase (NAD+): OJ965_09455.
